Tetrahydrofolate biosynthesis in Paragemmobacter kunshanensis

Class: Cofactor biosynthesis. Proteins placed by automatic annotation (unreviewed entries).

Sub-pathway: 7,8-dihydrofolate from 2-amino-4-hydroxy-6-hydroxymethyl-7,8-dihydropteridine diphosphate and 4-aminobenzoate
Step 1 of 2: dihydropteroate synthase (EC 2.5.1.15). Genes: folP (G5V65_03655, A0A6M1TQ87)
  (7,8-dihydropterin-6-yl)methyl diphosphate + 4-aminobenzoate = 7,8-dihydropteroate + diphosphate [RHEA:19949]
Step 2 of 2: tetrahydrofolate synthase (EC 6.3.2.17); dihydrofolate synthase (EC 6.3.2.12). Genes: G5V65_04490 (A0A6M1TY03)
  (6S)-5,6,7,8-tetrahydrofolyl-(gamma-L-Glu)(n) + L-glutamate + ATP = (6S)-5,6,7,8-tetrahydrofolyl-(gamma-L-Glu)(n+1) + ADP + phosphate + H(+) [RHEA:10580]
  7,8-dihydropteroate + L-glutamate + ATP = 7,8-dihydrofolate + ADP + phosphate + H(+) [RHEA:23584]
  10-formyltetrahydrofolyl-(gamma-L-Glu)(n) + L-glutamate + ATP = 10-formyltetrahydrofolyl-(gamma-L-Glu)(n+1) + ADP + phosphate + H(+) [RHEA:51904]
  (6R)-5,10-methylenetetrahydrofolyl-(gamma-L-Glu)(n) + L-glutamate + ATP = (6R)-5,10-methylenetetrahydrofolyl-(gamma-L-Glu)(n+1) + ADP + phosphate + H(+) [RHEA:51912]

Sub-pathway: 5,6,7,8-tetrahydrofolate from 7,8-dihydrofolate
Step 1 of 1: dihydrofolate reductase (EC 1.5.1.3). Genes: G5V65_02615 (A0A6M1TX07)
  (6S)-5,6,7,8-tetrahydrofolate + NADP(+) = 7,8-dihydrofolate + NADPH + H(+) [RHEA:15009]

Not placed at a step:
Other members. Genes: folK (G5V65_07400, A0A6M1TS28)
